Glycine, serine, alanine, and threonine metabolism in Paraburkholderia fungorum
Subsystem of Paraburkholderia_fungorum_MAG_05_testmultiplegenomes (TheMEMOLab/SalmonMicrobialGenomeAtlas_SMGA), a genome-scale metabolic model of Paraburkholderia fungorum. It holds 30 reactions and 63 genes.

1. aspartate kinase, irreversible (ASPKi)
   L-aspartate + ATP → 4-Phospho-L-aspartate + ADP  (cytosol)
   Genes: Paraburkholderia_fungorum_MAG_05__testmultiplegenomes.RAST.CDS.2767

2. aspartate-semialdehyde dehydrogenase (ASAD), EC 1.2.1.11
   L-Aspartate 4-semialdehyde + NADP+ + phosphate ⇌ 4-Phospho-L-aspartate + H+ + NADPH  (cytosol)
   Genes: Paraburkholderia_fungorum_MAG_05__testmultiplegenomes.RAST.CDS.2280

3. L-allo-threonine dehydrogenase (ATHRDHr), EC 1.1.1.381
   L-Allo-threonine + NADP+ ⇌ L-2-amino-3-oxobutanoic acid + H+ + NADPH  (cytosol)
   Genes: Paraburkholderia_fungorum_MAG_05__testmultiplegenomes.RAST.CDS.5516

4. L-2-amino-3-oxobutanoate decarboxylation (spontaneous) (AOBUTDs), EC 1.1.1.381
   L-2-amino-3-oxobutanoic acid + H+ → ammonioacetone + CO2  (cytosol)
   Genes: Paraburkholderia_fungorum_MAG_05__testmultiplegenomes.RAST.CDS.5516

5. Aminoacetone:Oxygen Oxidoreductase (Deaminating) (Flavin-Containing) (AACTOOR), EC 1.4.3.21, 1.4.3.4, 1.4.3.6
   ammonioacetone + H2O + O2 → Hydrogen peroxide + methylglyoxal + Ammonium  (cytosol)
   Genes: Paraburkholderia_fungorum_MAG_05__testmultiplegenomes.RAST.CDS.1317 or Paraburkholderia_fungorum_MAG_05__testmultiplegenomes.RAST.CDS.8873

6. glycine C-acetyltransferase (GLYAT), EC 2.3.1.29, 2.3.1.37
   Acetyl-CoA + Glycine ⇌ L-2-amino-3-oxobutanoic acid + CoA  (cytosol)
   Genes: Paraburkholderia_fungorum_MAG_05__testmultiplegenomes.RAST.CDS.7261

7. Choline sulfate sulfohydrolase (CHOLSH), EC 3.1.6.6
   Choline sulfate + H2O → Choline + H+ + sulfate  (cytosol)
   Genes: Paraburkholderia_fungorum_MAG_05__testmultiplegenomes.RAST.CDS.3016

8. choline dehydrogenase (CHOLD), EC 1.1.1, 1.1.1.1
   Choline + NAD+ → betaine aldehyde + H+ + NADH  (cytosol)
   Genes: Paraburkholderia_fungorum_MAG_05__testmultiplegenomes.RAST.CDS.2996 or (Paraburkholderia_fungorum_MAG_05__testmultiplegenomes.RAST.CDS.2168 or Paraburkholderia_fungorum_MAG_05__testmultiplegenomes.RAST.CDS.9519 or Paraburkholderia_fungorum_MAG_05__testmultiplegenomes.RAST.CDS.9001 or Paraburkholderia_fungorum_MAG_05__testmultiplegenomes.RAST.CDS.7726 or Paraburkholderia_fungorum_MAG_05__testmultiplegenomes.RAST.CDS.6128 or Paraburkholderia_fungorum_MAG_05__testmultiplegenomes.RAST.CDS.675 or Paraburkholderia_fungorum_MAG_05__testmultiplegenomes.RAST.CDS.8171 or Paraburkholderia_fungorum_MAG_05__testmultiplegenomes.RAST.CDS.1982 or Paraburkholderia_fungorum_MAG_05__testmultiplegenomes.RAST.CDS.1474 or Paraburkholderia_fungorum_MAG_05__testmultiplegenomes.RAST.CDS.6795)

9. betaine-aldehyde dehydrogenase (BETALDHx), EC 1.2.1.8
   betaine aldehyde + H2O + NAD+ → glycine betaine + 2 H+ + NADH  (cytosol)
   Genes: Paraburkholderia_fungorum_MAG_05__testmultiplegenomes.RAST.CDS.2997

10. betaine-aldehyde dehydrogenase (BETALDHy), EC 1.2.1.8
   betaine aldehyde + H2O + NADP+ → glycine betaine + 2 H+ + NADPH  (cytosol)
   Genes: Paraburkholderia_fungorum_MAG_05__testmultiplegenomes.RAST.CDS.2997

11. pro-D[c]:oxygen oxidoreductase (deaminating) (D_PROHOX)
   O2 + D-proline → 1-pyrroline-2-carboxylate + Hydrogen peroxide + H+  (cytosol)
   Genes: Paraburkholderia_fungorum_MAG_05__testmultiplegenomes.RAST.CDS.7154

12. homoserine dehydrogenase (NADH) (HSDx)
   L-homoserine + NAD+ ⇌ L-Aspartate 4-semialdehyde + H+ + NADH  (cytosol)
   Genes: Paraburkholderia_fungorum_MAG_05__testmultiplegenomes.RAST.CDS.459

13. homoserine dehydrogenase (NADPH) (HSDy), EC 1.1.1.3
   L-homoserine + NADP+ ⇌ L-Aspartate 4-semialdehyde + H+ + NADPH  (cytosol)
   Genes: Paraburkholderia_fungorum_MAG_05__testmultiplegenomes.RAST.CDS.459

14. homoserine kinase (HSK), EC 2.7.1.39
   ATP + L-homoserine → ADP + H+ + O-phosphonato-L-homoserine(2-)  (cytosol)
   Genes: Paraburkholderia_fungorum_MAG_05__testmultiplegenomes.RAST.CDS.2229

15. Threonine Synthase (THRS), EC 4.2.3.1
   H2O + O-phosphonato-L-homoserine(2-) → phosphate + L-threonine  (cytosol)
   Genes: Paraburkholderia_fungorum_MAG_05__testmultiplegenomes.RAST.CDS.458

16. Threonine Aldolase (THRAr)
   L-threonine ⇌ Acetaldehyde + Glycine  (cytosol)
   Genes: Paraburkholderia_fungorum_MAG_05__testmultiplegenomes.RAST.CDS.4510 or Paraburkholderia_fungorum_MAG_05__testmultiplegenomes.RAST.CDS.3628 or Paraburkholderia_fungorum_MAG_05__testmultiplegenomes.RAST.CDS.5838

17. glycine-cleavage complex (GCCa), EC 1.4.4.2
   Glycine + H+ + Lipoylprotein → S-Aminomethyldihydrolipoylprotein + CO2  (cytosol)
   Genes: Paraburkholderia_fungorum_MAG_05__testmultiplegenomes.RAST.CDS.6984

18. glycine cleavage complex (GCCb), EC 2.1.2.10
   S-Aminomethyldihydrolipoylprotein + 5,6,7,8-Tetrahydrofolate → Dihydrolipolprotein + 5,10-Methylenetetrahydrofolate + Ammonium  (cytosol)
   Genes: Paraburkholderia_fungorum_MAG_05__testmultiplegenomes.RAST.CDS.6986 and Paraburkholderia_fungorum_MAG_05__testmultiplegenomes.RAST.CDS.6985

19. Glycine Hydroxymethyltransferase, Reversible (GHMT2r), EC 2.1.2.1
   L-serine + 5,6,7,8-Tetrahydrofolate ⇌ Glycine + H2O + 5,10-Methylenetetrahydrofolate  (cytosol)
   Genes: Paraburkholderia_fungorum_MAG_05__testmultiplegenomes.RAST.CDS.9253 or Paraburkholderia_fungorum_MAG_05__testmultiplegenomes.RAST.CDS.5514 or Paraburkholderia_fungorum_MAG_05__testmultiplegenomes.RAST.CDS.3002 or Paraburkholderia_fungorum_MAG_05__testmultiplegenomes.RAST.CDS.2734

20. L-threonine dehydrogenase (THRD), EC 1.1.1.103
   NAD+ + L-threonine → L-2-amino-3-oxobutanoic acid + H+ + NADH  (cytosol)
   Genes: Paraburkholderia_fungorum_MAG_05__testmultiplegenomes.RAST.CDS.7262

21. L-Threonine Deaminase (THRD_L), EC 4.3.1.19
   L-threonine → 2-Oxobutanoate + Ammonium  (cytosol)
   Genes: Paraburkholderia_fungorum_MAG_05__testmultiplegenomes.RAST.CDS.4924 or Paraburkholderia_fungorum_MAG_05__testmultiplegenomes.RAST.CDS.7321 or Paraburkholderia_fungorum_MAG_05__testmultiplegenomes.RAST.CDS.8630 or Paraburkholderia_fungorum_MAG_05__testmultiplegenomes.RAST.CDS.1788

22. 3-Phospho-D-glycerateNAD+ 2-oxidoreductase (PGCDr)
   3-Phospho-D-glycerate + NAD+ ⇌ 3-phosphonatooxypyruvate(3-) + H+ + NADH  (cytosol)
   Genes: Paraburkholderia_fungorum_MAG_05__testmultiplegenomes.RAST.CDS.9509 or Paraburkholderia_fungorum_MAG_05__testmultiplegenomes.RAST.CDS.9635 or Paraburkholderia_fungorum_MAG_05__testmultiplegenomes.RAST.CDS.2009 or Paraburkholderia_fungorum_MAG_05__testmultiplegenomes.RAST.CDS.9215 or Paraburkholderia_fungorum_MAG_05__testmultiplegenomes.RAST.CDS.6138 or Paraburkholderia_fungorum_MAG_05__testmultiplegenomes.RAST.CDS.3623 or Paraburkholderia_fungorum_MAG_05__testmultiplegenomes.RAST.CDS.9472 or Paraburkholderia_fungorum_MAG_05__testmultiplegenomes.RAST.CDS.1176 or Paraburkholderia_fungorum_MAG_05__testmultiplegenomes.RAST.CDS.4526

23. Phosphoserine Transaminase (PSERT), EC 2.6.1.52
   3-phosphonatooxypyruvate(3-) + L-glutamate → 2-Oxoglutarate + O-Phospho-L-serine  (cytosol)
   Genes: Paraburkholderia_fungorum_MAG_05__testmultiplegenomes.RAST.CDS.4206

24. Phosphoserine Phosphatase (L-Serine) (PSP_L), EC 3.1.3.3
   H2O + O-Phospho-L-serine → phosphate + L-serine  (cytosol)
   Genes: Paraburkholderia_fungorum_MAG_05__testmultiplegenomes.RAST.CDS.6219 or Paraburkholderia_fungorum_MAG_05__testmultiplegenomes.RAST.CDS.3909 or Paraburkholderia_fungorum_MAG_05__testmultiplegenomes.RAST.CDS.5237 or Paraburkholderia_fungorum_MAG_05__testmultiplegenomes.RAST.CDS.8084

25. serine-pyruvate aminotransferase (SPTc), EC 2.6.1.51
   Pyruvate + L-serine ⇌ L-alanine + 3-hydroxypyruvate  (cytosol)
   Genes: Paraburkholderia_fungorum_MAG_05__testmultiplegenomes.RAST.CDS.5487

26. glycerate dehydrogenase (GLYD)
   H+ + 3-hydroxypyruvate + NADH ⇌ D-glycerate + NAD+  (cytosol)
   Genes: Paraburkholderia_fungorum_MAG_05__testmultiplegenomes.RAST.CDS.4394

27. Glycerate dehydrogenase (NADP) (GLYDy)
   H+ + 3-hydroxypyruvate + NADPH ⇌ D-glycerate + NADP+  (cytosol)
   Genes: Paraburkholderia_fungorum_MAG_05__testmultiplegenomes.RAST.CDS.4394

28. sarcosine oxidase (SARCOX), EC 1.5.3.1
   H2O + O2 + Sarcosine → formaldehyde + Glycine + Hydrogen peroxide  (cytosol)
   Genes: (Paraburkholderia_fungorum_MAG_05__testmultiplegenomes.RAST.CDS.2738 or Paraburkholderia_fungorum_MAG_05__testmultiplegenomes.RAST.CDS.2991) or ((Paraburkholderia_fungorum_MAG_05__testmultiplegenomes.RAST.CDS.2992 or Paraburkholderia_fungorum_MAG_05__testmultiplegenomes.RAST.CDS.2739) and (Paraburkholderia_fungorum_MAG_05__testmultiplegenomes.RAST.CDS.2737 or Paraburkholderia_fungorum_MAG_05__testmultiplegenomes.RAST.CDS.2990)) or (Paraburkholderia_fungorum_MAG_05__testmultiplegenomes.RAST.CDS.2993 or Paraburkholderia_fungorum_MAG_05__testmultiplegenomes.RAST.CDS.2740)

29. d_Serine deaminase (SERD_D), EC 4.3.1.18
   D-serine → Ammonium + Pyruvate  (cytosol)
   Genes: Paraburkholderia_fungorum_MAG_05__testmultiplegenomes.RAST.CDS.8530

30. L-allo-Threonine Aldolase (THRA2i)
   L-Allo-threonine → Acetaldehyde + Glycine  (cytosol)
   Genes: Paraburkholderia_fungorum_MAG_05__testmultiplegenomes.RAST.CDS.5838 or Paraburkholderia_fungorum_MAG_05__testmultiplegenomes.RAST.CDS.4510 or Paraburkholderia_fungorum_MAG_05__testmultiplegenomes.RAST.CDS.3628